Phosphonate and phosphinate metabolism - Yersinia alsatica
KEGG pathway yas00440
Organism: Yersinia alsatica (Prokaryotes > Bacteria > Enterobacteria > Yersinia)
The steps and any description are KEGG's general ones. This genome's genes are matched to them by orthology.
Class: Metabolism > Metabolism of other amino acids

Natural products containing carbon-phosphorous bonds, so-called C-P compounds, are derivatives of phosphonate and phosphinate with substitution of alkyl group for hydrogen of phosphorus-hydrogen bonds. C-P compounds have been found in many organisms, but only protists and bacteria, mostly Actinobacteria, have biosynthetic capacity. A common reaction in the biosynthetic pathway is C-P bond forming reaction from phosphoenolpyruvate (PEP) to phosphonopyruvate (PnPy) catalyzed by PEP phosphomutase. 2-Aminoethylphosphonate (AEP) is the most abundant C-P compound in the natural world. AEP derivatives include phosphonoprotein, phosphonoglycan, and phosphonolipid. Other known C-P compounds are bioactive substances used in medicine (antibiotics) and agriculture (herbicide) such as fosfomycin, FR-33289, rhizocticin, and bialaphos.

Reactions:
  Methylphosphonate => alpha-D-Ribose 1-methylphosphonate 5-triphosphate. ATP + Methylphosphonate <=> alpha-D-Ribose 1-methylphosphonate 5-triphosphate + Adenine (R10185, EC 2.7.8.37). Catalysed by alpha-D-ribose 1-methylphosphonate 5-triphosphate synthase subunit PhnL: phnL (N0H69_02465); alpha-D-ribose 1-methylphosphonate 5-triphosphate synthase subunit PhnI: N0H69_02480; alpha-D-ribose 1-methylphosphonate 5-triphosphate synthase subunit PhnH: phnH (N0H69_02485); alpha-D-ribose 1-methylphosphonate 5-triphosphate synthase subunit PhnG: phnG (N0H69_02490).
  alpha-D-Ribose 1-methylphosphonate 5-triphosphate => alpha-D-Ribose 1-methylphosphonate 5-phosphate. alpha-D-Ribose 1-methylphosphonate 5-triphosphate + H2O <=> alpha-D-Ribose 1-methylphosphonate 5-phosphate + Diphosphate (R10186, EC 3.6.1.63). Catalysed by alpha-D-ribose 1-methylphosphonate 5-triphosphate diphosphatase: phnM (N0H69_02460).
  alpha-D-Ribose 1-methylphosphonate 5-phosphate => Methane + alpha-D-Ribose 1,2-cyclic phosphate 5-phosphate. alpha-D-Ribose 1-methylphosphonate 5-phosphate + S-Adenosyl-L-methionine + Reduced acceptor <=> alpha-D-Ribose 1,2-cyclic phosphate 5-phosphate + Methane + L-Methionine + 5'-Deoxyadenosine + Acceptor (R10204, EC 4.7.1.1). Catalysed by alpha-D-ribose 1-methylphosphonate 5-phosphate C-P lyase: N0H69_02475.
  alpha-D-Ribose 1,2-cyclic phosphate 5-phosphate => D-Ribose 1,5-bisphosphate. alpha-D-Ribose 1,2-cyclic phosphate 5-phosphate + H2O <=> D-Ribose 1,5-bisphosphate (R10205, EC 3.1.4.55). Catalysed by phosphoribosyl 1,2-cyclic phosphate phosphodiesterase: phnP (N0H69_02450).
